Glutathione biosynthesis in Hydrocarboniclastica marina

Class: Sulfur metabolism. Proteins placed by automatic annotation (unreviewed entries).

Sub-pathway: glutathione from L-cysteine and L-glutamate
Step 1 of 2: glutamate--cysteine ligase (EC 6.3.2.2). Genes: gshA (soil367_16425, A0A4P7XKG7)
  L-cysteine + L-glutamate + ATP = gamma-L-glutamyl-L-cysteine + ADP + phosphate + H(+) [RHEA:13285]
Step 2 of 2: glutathione synthase (EC 6.3.2.3). Genes: gshB (soil367_01270, A0A4P7XDS9)
  gamma-L-glutamyl-L-cysteine + glycine + ATP = glutathione + ADP + phosphate + H(+) [RHEA:13557]
